IMP biosynthesis via salvage pathway in Leptospira neocaledonica

Class: Purine metabolism. Proteins placed by automatic annotation (unreviewed entries).

Sub-pathway: IMP from hypoxanthine
Step 1 of 1: hypoxanthine phosphoribosyltransferase (EC 2.4.2.8). Genes: hpt (CH365_06130, A0A2N0A135)
  GMP + diphosphate = guanine + 5-phospho-alpha-D-ribose 1-diphosphate [RHEA:25424]
  IMP + diphosphate = hypoxanthine + 5-phospho-alpha-D-ribose 1-diphosphate [RHEA:17973]
